Aliivibrio_sp__A24_bc68__testmultiplegenomes_RAST_fbamodel_SEED_model (TheMEMOLab/SalmonMicrobialGenomeAtlas_SMGA): Riboflavin metabolism
Organism: Aliivibrio sp.
9 reactions and 7 genes.
The model file names no subsystems; reactions are grouped by the subsystem or pathway that their identifiers have in BiGG, VMH, KEGG or MetaCyc, so a group may be only a fragment of its pathway.

reaction | equation | compartment | EC | gene rule | PMID
D ribulose 5 phosphate formate lyase L 3 4 dihydroxybutan 2 one 4 phosphate forming | D-Ribulose5-phosphate => Formate + H+ + 3-4-dihydroxy-2-butanone4-phosphate | cytosol_0 | 4.1.99.12 | Aliivibrio_sp._A24_bc68__testmultiplegenomes.RAST.CDS.2141 | -
5 amino 6 D ribitylaminouracil butanedionetransferase | 4--1-D-Ribitylamino-5-aminouracil + 3-4-dihydroxy-2-butanone4-phosphate => 2 H2O + Phosphate + H+ + 6-7-Dimethyl-8--1-D-ribityllumazine | cytosol_0 | 2.5.1.78 | Aliivibrio_sp._A24_bc68__testmultiplegenomes.RAST.CDS.2140 | -
6 7 Dimethyl 8 1 D ribityllumazine 6 7 dimethyl 8 1 D ribityllumazine 2 3 butanediyltransferase | H+ + 2 6-7-Dimethyl-8--1-D-ribityllumazine => Riboflavin + 4--1-D-Ribitylamino-5-aminouracil | cytosol_0 | 2.5.1.9 | Aliivibrio_sp._A24_bc68__testmultiplegenomes.RAST.CDS.1325 or Aliivibrio_sp._A24_bc68__testmultiplegenomes.RAST.CDS.2142 | -
ATP:riboflavin 5'-phosphotransferase | ATP + Riboflavin <=> ADP + FMN + H+ | cytosol_0 | 2.7.1.26 | Aliivibrio_sp._A24_bc68__testmultiplegenomes.RAST.CDS.2388 | -
ATP:FMN adenylyltransferase | ATP + FMN => PPi + FAD | cytosol_0 | 2.7.7.2 | Aliivibrio_sp._A24_bc68__testmultiplegenomes.RAST.CDS.2388 | -
GTP 7 8 8 9 dihydrolase diphosphate forming | 3 H2O + GTP => PPi + Formate + 3 H+ + 2,5-Diamino-6-(5'-phosphoribosylamino)-4-pyrimidineone | cytosol_0 | 3.5.4.25 | Aliivibrio_sp._A24_bc68__testmultiplegenomes.RAST.CDS.1609 or Aliivibrio_sp._A24_bc68__testmultiplegenomes.RAST.CDS.2141 | -
2 5 Diamino 6 hydroxy 4 5 phosphoribosylamino pyrimidine 2 aminohydrolase | H2O + H+ + 2,5-Diamino-6-(5'-phosphoribosylamino)-4-pyrimidineone => NH3 + 5-Amino-6--5-phosphoribosylaminouracil | cytosol_0 | 3.5.4.26 | Aliivibrio_sp._A24_bc68__testmultiplegenomes.RAST.CDS.2143 | -
5-amino-6-(5-phosphoribitylamino)uracil:NADP+ 1'-oxidoreductase | NADP + 5-Amino-6--5-phosphoribitylaminouracil <=> NADPH + H+ + 5-Amino-6--5-phosphoribosylaminouracil | cytosol_0 | 1.1.1.193 | Aliivibrio_sp._A24_bc68__testmultiplegenomes.RAST.CDS.2143 | -
2,5-diamino-6-ribitylamino-4(3H)-pyrimidinone 5'-phosphate deaminase | H2O + H+ + 2,5-diamino-6-ribitylamino-4(3H)-pyrimidinone 5'-phosphate => NH3 + 5-Amino-6--5-phosphoribitylaminouracil | cytosol_0 | 3.5.4.- | Aliivibrio_sp._A24_bc68__testmultiplegenomes.RAST.CDS.2143 | -